Heme O biosynthesis in Streptomyces aidingensis

Class: Porphyrin-containing compound metabolism. Proteins placed by automatic annotation (unreviewed entries).

Sub-pathway: heme O from protoheme
Step 1 of 1: heme o synthase (EC 2.5.1.141). Genes: ctaB (SAMN05421773_106132, A0A1I1MEV0)
  heme b + (2E,6E)-farnesyl diphosphate + H2O = Fe(II)-heme o + diphosphate [RHEA:28070]
